AMP biosynthesis via salvage pathway in Methylotuvimicrobium buryatense

Class: Purine metabolism. Proteins placed by automatic annotation (unreviewed entries).

Sub-pathway: AMP from ADP
Step 1 of 1: adenylate kinase (EC 2.7.4.3). Genes: adk (EQU24_18780, A0A4V1IK88)
  AMP + ATP = 2 ADP [RHEA:12973]

Sub-pathway: AMP from adenine
Step 1 of 1: adenine phosphoribosyltransferase (EC 2.4.2.7). Genes: apt (EQU24_15345, A0A4P9UUV5)
  AMP + diphosphate = 5-phospho-alpha-D-ribose 1-diphosphate + adenine [RHEA:16609]
